Organism: Carica papaya
Source: MapMan bin assignment (PLAZA 5.0)

Genes assigned to this bin (1):
- Cpa.g.sc587.1

MapMan bin: RNA processing > RNA surveillance > mRNA deadenylation-dependent decay > mRNA deadenylation > CCR4-NOT complex > scaffold component NOT1
Identifier: 16.4.2.1.2.3
Parent bin: RNA processing > RNA surveillance > mRNA deadenylation-dependent decay > mRNA deadenylation > CCR4-NOT complex
